Sphingolipid metabolism - Arachidicoccus ginsenosidivorans
KEGG pathway agi00600
Organism: Arachidicoccus ginsenosidivorans (Prokaryotes > Bacteria > Bacteroidota > Arachidicoccus)
Projected from a reference pathway through KEGG orthologs, so not all of it need apply to this organism.
Class: Metabolism > Lipid metabolism

Reactions:
- Dihydroceramide => N-Acylsphingosine. Dihydroceramide + 2 Ferrocytochrome b5 + Oxygen + 2 H+ <=> N-Acylsphingosine + 2 Ferricytochrome b5 + 2 H2O (R06519, EC 1.14.19.17). Catalysed by sphingolipid 4-desaturase/C4-monooxygenase: FSB73_01950.
- Galactosylceramide => N-Acylsphingosine. Galactosylceramide + H2O <=> D-Galactose + N-Acylsphingosine (R03617, EC 3.2.1.46). Catalysed by galactosylceramidase: FSB73_03510.
- Digalactosylceramide => Galactosylceramide. Digalactosylceramide + H2O <=> Galactosylceramide + D-Galactose (R04019, EC 3.2.1.22). Catalysed by alpha-galactosidase: FSB73_07195, FSB73_21245, FSB73_22740, FSB73_07210, FSB73_08045, FSB73_09040, FSB73_12240, FSB73_12245, FSB73_16945, FSB73_10880, FSB73_00315, FSB73_04780.
- Psychosine => Sphingosine. Psychosine + H2O <=> D-Galactose + Sphingosine (R13179, EC 3.2.1.46). Catalysed by galactosylceramidase: FSB73_03510.
- Glucosylceramide => N-Acylsphingosine. Glucosylceramide + H2O <=> D-Glucose + N-Acylsphingosine (R01498, EC 3.2.1.45). Catalysed by glucosylceramidase: FSB73_13445.
- Lactosylceramide => Glucosylceramide. Lactosylceramide + H2O <=> Glucosylceramide + D-Galactose (R03355, EC 3.2.1.23). Catalysed by beta-galactosidase: FSB73_19040, FSB73_21110, FSB73_21160, FSB73_00115, FSB73_02900, FSB73_03005, FSB73_03015, FSB73_09880, FSB73_09645, FSB73_10965, FSB73_11960, FSB73_11010, FSB73_09650, FSB73_03135.
- Gangliotriaosylceramide-II3 sulfate => Lactosylceramide sulfate. Gangliotriaosylceramide-II3 sulfate + H2O <=> Lactosylceramide sulfate + N-Acetyl-D-galactosamine (R12963, EC 3.2.1.52). Catalysed by hexosaminidase: FSB73_00710, FSB73_00780, FSB73_01335, FSB73_03225, FSB73_10210, FSB73_11275, FSB73_17135, FSB73_02400.
- GM4 => Galactosylceramide. Galactosylceramide + N-Acetylneuraminate <=> GM4 + H2O (R04018, EC 3.2.1.18). Catalysed by sialidase-1: FSB73_06770.
- Globoside => alpha-D-Galactosyl-(1->4)-beta-D-galactosyl-(1->4)-beta-D-glucosyl-(1<->1)-ceramide. alpha-D-Galactosyl-(1->4)-beta-D-galactosyl-(1->4)-beta-D-glucosyl-(1<->1)-ceramide + N-Acetyl-D-galactosamine <=> Globoside + H2O (R04184, EC 3.2.1.52). Catalysed by hexosaminidase: FSB73_00710, FSB73_00780, FSB73_01335, FSB73_03225, FSB73_10210, FSB73_11275, FSB73_17135, FSB73_02400.
- alpha-D-Galactosyl-(1->4)-beta-D-galactosyl-(1->4)-beta-D-glucosyl-(1<->1)-ceramide => Lactosylceramide. alpha-D-Galactosyl-(1->4)-beta-D-galactosyl-(1->4)-beta-D-glucosyl-(1<->1)-ceramide + H2O <=> D-Galactose + Lactosylceramide (R03618, EC 3.2.1.22). Catalysed by alpha-galactosidase: FSB73_07195, FSB73_21245, FSB73_22740, FSB73_07210, FSB73_08045, FSB73_09040, FSB73_12240, FSB73_12245, FSB73_16945, FSB73_10880, FSB73_00315, FSB73_04780.
- N-Acetyl-D-galactosaminyl-(N-acetylneuraminyl)-D-galactosyl-D-glucosylceramide => GM3. N-Acetyl-D-galactosaminyl-(N-acetylneuraminyl)-D-galactosyl-D-glucosylceramide + H2O <=> GM3 + N-Acetyl-D-galactosamine (R04586, EC 3.2.1.52). Catalysed by hexosaminidase: FSB73_00710, FSB73_00780, FSB73_01335, FSB73_03225, FSB73_10210, FSB73_11275, FSB73_17135, FSB73_02400.
- GM3 => Lactosylceramide. Lactosylceramide + N-Acetylneuraminate <=> GM3 + H2O (R03491, EC 3.2.1.18). Catalysed by sialidase-1: FSB73_06770.
- GA2 => Lactosylceramide. GA2 + H2O <=> Lactosylceramide + N-Acetyl-D-galactosamine (R03492, EC 3.2.1.52). Catalysed by hexosaminidase: FSB73_00710, FSB73_00780, FSB73_01335, FSB73_03225, FSB73_10210, FSB73_11275, FSB73_17135, FSB73_02400.
- D-Glucosylsphingosine => Sphingosine. D-Glucosylsphingosine + H2O <=> D-Glucose + Sphingosine (R13178, EC 3.2.1.45). Catalysed by glucosylceramidase: FSB73_13445.
